LPS core biosynthesis in Hymenobacter gelipurpurascens

Class: Bacterial outer membrane biogenesis. Proteins placed by automatic annotation (unreviewed entries).

Member: lipid IVA 3-deoxy-D-manno-octulosonic acid transferase (EC 2.4.99.12). Genes: SAMN06265337_1076 (A0A212TEF6)
  lipid IVA (E. coli) + CMP-3-deoxy-beta-D-manno-octulosonate = alpha-Kdo-(2->6)-lipid IVA (E. coli) + CMP + H(+) [RHEA:28066]
